PER3
Organism: Homo sapiens

Predicted complexes listed under this subunit:
1. CFAP119, SCGB1D2, OR1E1, RORC, PER3, MYCT1 [hu.MAP3]